Pathway: Histidine metabolism - Ursus maritimus (polar bear)
KEGG pathway umr00340
Organism: Ursus maritimus (polar bear) (Eukaryotes > Animals > Mammals > Carnivora)
Projected from a reference pathway through KEGG orthologs, so not all of it need apply to this organism.
Class: Metabolism > Amino acid metabolism

[Histidine degradation, histidine => N-formiminoglutamate => glutamate (module M00045, complete in this genome)]
(1) L-Histidine => Urocanate. L-Histidine <=> Urocanate + Ammonia (R01168, EC 4.3.1.3). Catalysed by histidine ammonia-lyase: HAL (103660123).
(2) Urocanate => 4-Imidazolone-5-propanoate. 4-Imidazolone-5-propanoate <=> Urocanate + H2O (R02914, EC 4.2.1.49). Catalysed by urocanate hydratase: UROC1 (103669470).
(3) 4-Imidazolone-5-propanoate => N-Formimino-L-glutamate. 4-Imidazolone-5-propanoate + H2O <=> N-Formimino-L-glutamate (R02288, EC 3.5.2.7). Catalysed by imidazolonepropionase: AMDHD1 (103660157).
(4) N-Formimino-L-glutamate => N-Formyl-L-glutamate. Reaction R02286. No gene is listed for this step.
(5) N-Formyl-L-glutamate => L-Glutamate. Reaction R00525. No gene is listed for this step.
  Alternative to steps 4-5: N-Formimino-L-glutamate <=> L-Glutamate. 5-Formiminotetrahydrofolate + L-Glutamate <=> Tetrahydrofolate + N-Formimino-L-glutamate (R02287, EC 2.1.2.5). Catalysed by glutamate formiminotransferase / formiminotetrahydrofolate cyclodeaminase: FTCD (103680733).

[Further reactions]
  N(pi)-Methyl-L-histidine => beta-Alanyl-N(pi)-methyl-L-histidine. ATP + N(pi)-Methyl-L-histidine + beta-Alanine <=> ADP + Orthophosphate + beta-Alanyl-N(pi)-methyl-L-histidine (R03286, EC 6.3.2.11). Catalysed by carnosine synthase: CARNS1 (103679612).
  beta-Alanyl-N(pi)-methyl-L-histidine => N(pi)-Methyl-L-histidine. beta-Alanyl-N(pi)-methyl-L-histidine + H2O <=> beta-Alanine + N(pi)-Methyl-L-histidine (R03288, EC 3.4.13.20). Catalysed by beta-Ala-His dipeptidase: CNDP1 (103658416).
  Imidazole-4-acetaldehyde => Imidazole-4-acetate. Imidazole-4-acetaldehyde + NAD+ + H2O <=> Imidazole-4-acetate + NADH + H+ (R04065, EC 1.2.1.3). Catalysed by aldehyde dehydrogenase (NAD+): ALDH2 (103661184), ALDH3A2 (103658508), ALDH1B1 (103678491), ALDH16A1 (103657124); aldehyde dehydrogenase family 9 member A1: ALDH9A1 (103658223); aldehyde dehydrogenase family 7 member A1: ALDH7A1 (103670577).
  N-Formyl-L-aspartate => L-Aspartate. N-Formyl-L-aspartate + H2O <=> Formate + L-Aspartate (R00526, EC 3.5.1.15). Catalysed by aspartoacylase: ASPA (103667137).
  L-Histidine => Carnosine. ATP + L-Histidine + beta-Alanine <=> ADP + Orthophosphate + Carnosine (R01164, EC 6.3.2.11). Catalysed by carnosine synthase: CARNS1.
  Carnosine => L-Histidine. Carnosine + H2O <=> beta-Alanine + L-Histidine (R01166, EC 3.4.13.18, 3.4.13.20). Catalysed by beta-Ala-His dipeptidase: CNDP1; cytosolic nonspecific dipeptidase: CNDP2 (103658414).
  L-Histidine => Histamine. L-Histidine <=> Histamine + CO2 (R01167, EC 4.1.1.22). Catalysed by histidine decarboxylase: HDC (103676731).
  Histamine => Imidazole-4-acetaldehyde. Histamine + Oxygen + H2O <=> Imidazole-4-acetaldehyde + Ammonia + Hydrogen peroxide (R02150, EC 1.4.3.22). Catalysed by diamine oxidase: AOC1 (103660997).
  Histamine => N-Methylhistamine. S-Adenosyl-L-methionine + Histamine <=> S-Adenosyl-L-homocysteine + N-Methylhistamine (R02155, EC 2.1.1.8). Catalysed by histamine N-methyltransferase: HNMT (103667681).
  N-Methylhistamine => Methylimidazole acetaldehyde. N-Methylhistamine + H2O + Oxygen <=> Methylimidazole acetaldehyde + Ammonia + Hydrogen peroxide (R04674, EC 1.4.3.22, 1.4.3.4). Catalysed by monoamine oxidase: MAOB (103679199), 103679200; diamine oxidase: AOC1.
  Methylimidazole acetaldehyde => Methylimidazoleacetic acid. Methylimidazole acetaldehyde + NAD+ + H2O <=> Methylimidazoleacetic acid + NADH + H+ (R04996, EC 1.2.1.5). Catalysed by aldehyde dehydrogenase (NAD(P)+): ALDH3A1 (103658510), ALDH3B1 (103679621), 103679525.
  Carnosine => beta-Alanyl-N(pi)-methyl-L-histidine. S-Adenosyl-L-methionine + Carnosine <=> S-Adenosyl-L-homocysteine + beta-Alanyl-N(pi)-methyl-L-histidine (R02144, EC 2.1.1.22). Catalysed by carnosine N-methyltransferase: CARNMT1 (103663348).

[Compounds on the reference map, across all species]
L-Glutamate; 2-Oxoglutarate; L-Aspartate; 5-Phospho-alpha-D-ribose 1-diphosphate; L-Histidine; Carnosine; Histamine; N-Formimino-L-glutamate; Urocanate; L-Histidinol; N-Formyl-L-aspartate; N-Formyl-L-glutamate; L-Histidinol phosphate; N(pi)-Methyl-L-histidine; beta-Alanyl-N(pi)-methyl-L-histidine; 3-(Imidazol-4-yl)-2-oxopropyl phosphate; L-Histidinal; 1-(5-Phospho-D-ribosyl)-ATP; Phosphoribosyl-AMP; Imidazole-4-acetate; Imidazol-5-yl-pyruvate; N-Formimino-L-aspartate; 4-Imidazolone-5-propanoate; 1-(5-Phosphoribosyl)imidazole-4-acetate; D-erythro-1-(Imidazol-4-yl)glycerol 3-phosphate; 1-(5'-Phosphoribosyl)-5-amino-4-imidazolecarboxamide; 5-(5-Phospho-D-ribosylaminoformimino)-1-(5-phosphoribosyl)-imidazole-4-carboxamide; N-(5'-Phospho-D-1'-ribulosylformimino)-5-amino-1-(5''-phospho-D-ribosyl)-4-imidazolecarboxamide; N-Methylhistamine; Imidazole-4-acetaldehyde; (1-Ribosylimidazole)-4-acetate; 4-Imidazolone-5-acetate; 4-(beta-Acetylaminoethyl)imidazole; Hydantoin-5-propionate; Imidazole lactate; Ergothioneine; Thiourocanic acid; 4-Oxoglutaramate; Hercynine; Methylimidazole acetaldehyde; Methylimidazoleacetic acid; N-Carbamyl-L-glutamate; Isoglutamine; Formylisoglutamine; Dihydrourocanate; S-(Hercyn-2-yl)-L-cysteine S-oxide; gamma-L-Glutamyl-S-(hercyn-2-yl)-L-cysteine S-oxide

[Modules complete in this genome]
  Histidine degradation, histidine => N-formiminoglutamate => glutamate (M00045)

[Related pathways]
  Pentose phosphate pathway; Purine metabolism; Alanine, aspartate and glutamate metabolism
